# Riboflavin metabolism - Streptococcus cristatus
KEGG pathway soi00740
Organism: Streptococcus cristatus (Prokaryotes > Bacteria > Bacilli > Streptococcus)
Derived from the reference map by orthology, which does not show that the pathway is active here.
Class: Metabolism > Metabolism of cofactors and vitamins

## Reactions
5-Amino-6-(5'-phospho-D-ribitylamino)uracil => 5-Amino-6-(1-D-ribitylamino)uracil. 5-Amino-6-(5'-phospho-D-ribitylamino)uracil + H2O <=> 5-Amino-6-(1-D-ribitylamino)uracil + Orthophosphate (R07280, EC 3.1.3.104). Catalysed by 5-amino-6-(5-phospho-D-ribitylamino)uracil phosphatase: I872_06540.
Riboflavin => FMN. ATP + Riboflavin <=> ADP + FMN (R00549, EC 2.7.1.26). Catalysed by riboflavin kinase / FMN adenylyltransferase: I872_04040.
FMN => FAD. ATP + FMN <=> Diphosphate + FAD (R00161, EC 2.7.7.2). Catalysed by riboflavin kinase / FMN adenylyltransferase: I872_04040.
Dimethylallyl diphosphate => Dimethylallyl phosphate. Dimethylallyl diphosphate + H2O <=> Dimethylallyl phosphate + Orthophosphate (R12896, EC 3.6.1.-). Catalysed by ADP-ribose diphosphatase: I872_06295.
